# Sme2.5_08060.1_g00002.1 targets

Organism: Solanum melongena
Source: PlantRegMap
Method: promoter scan with the factor's binding motif, no further support

Genes with the motif in their promoter (614):
Sme2.5_00013.1_g00006.1, Sme2.5_00025.1_g00002.1, Sme2.5_00034.1_g00006.1, Sme2.5_00038.1_g00019.1, Sme2.5_00042.1_g00027.1, Sme2.5_00044.1_g00002.1, Sme2.5_00050.1_g00004.1, Sme2.5_00051.1_g00014.1, Sme2.5_00064.1_g00023.1, Sme2.5_00067.1_g00004.1, Sme2.5_00069.1_g00019.1, Sme2.5_00069.1_g00024.1, Sme2.5_00070.1_g00015.1, Sme2.5_00074.1_g00006.1, Sme2.5_00075.1_g00004.1, Sme2.5_00076.1_g00006.1, Sme2.5_00089.1_g00022.1, Sme2.5_00094.1_g00024.1, Sme2.5_00100.1_g00002.1, Sme2.5_00100.1_g00014.1, Sme2.5_00104.1_g00005.1, Sme2.5_00107.1_g00018.1, Sme2.5_00110.1_g00006.1, Sme2.5_00111.1_g00006.1, Sme2.5_00115.1_g00022.1,
Sme2.5_00125.1_g00011.1, Sme2.5_00129.1_g00001.1, Sme2.5_00139.1_g00003.1, Sme2.5_00140.1_g00012.1, Sme2.5_00144.1_g00007.1, Sme2.5_00157.1_g00005.1, Sme2.5_00159.1_g00005.1, Sme2.5_00159.1_g00009.1, Sme2.5_00160.1_g00010.1, Sme2.5_00161.1_g00015.1, Sme2.5_00161.1_g00016.1, Sme2.5_00161.1_g00018.1, Sme2.5_00179.1_g00008.1, Sme2.5_00181.1_g00010.1, Sme2.5_00182.1_g00031.1, Sme2.5_00182.1_g00032.1, Sme2.5_00186.1_g00001.1, Sme2.5_00192.1_g00008.1, Sme2.5_00192.1_g00009.1, Sme2.5_00192.1_g00011.1, Sme2.5_00193.1_g00011.1, Sme2.5_00193.1_g00012.1, Sme2.5_00197.1_g00006.1, Sme2.5_00213.1_g00009.1, Sme2.5_00217.1_g00007.1,
Sme2.5_00217.1_g00015.1, Sme2.5_00223.1_g00015.1, Sme2.5_00225.1_g00030.1, Sme2.5_00230.1_g00015.1, Sme2.5_00243.1_g00007.1, Sme2.5_00243.1_g00017.1, Sme2.5_00245.1_g00026.1, Sme2.5_00257.1_g00012.1, Sme2.5_00267.1_g00008.1, Sme2.5_00286.1_g00021.1, Sme2.5_00314.1_g00016.1, Sme2.5_00328.1_g00022.1, Sme2.5_00339.1_g00007.1, Sme2.5_00344.1_g00004.1, Sme2.5_00349.1_g00013.1, Sme2.5_00357.1_g00008.1, Sme2.5_00363.1_g00005.1, Sme2.5_00363.1_g00008.1, Sme2.5_00372.1_g00010.1, Sme2.5_00376.1_g00020.1, Sme2.5_00396.1_g00013.1, Sme2.5_00397.1_g00002.1, Sme2.5_00398.1_g00015.1, Sme2.5_00398.1_g00028.1, Sme2.5_00398.1_g00033.1,
Sme2.5_00399.1_g00006.1, Sme2.5_00409.1_g00006.1, Sme2.5_00419.1_g00004.1, Sme2.5_00421.1_g00011.1, Sme2.5_00428.1_g00005.1, Sme2.5_00439.1_g00002.1, Sme2.5_00439.1_g00003.1, Sme2.5_00447.1_g00006.1, Sme2.5_00457.1_g00001.1, Sme2.5_00461.1_g00002.1, Sme2.5_00467.1_g00006.1, Sme2.5_00470.1_g00004.1, Sme2.5_00490.1_g00002.1, Sme2.5_00490.1_g00007.1, Sme2.5_00544.1_g00005.1, Sme2.5_00585.1_g00001.1, Sme2.5_00590.1_g00005.1, Sme2.5_00595.1_g00012.1, Sme2.5_00601.1_g00005.1, Sme2.5_00613.1_g00003.1, Sme2.5_00620.1_g00012.1, Sme2.5_00625.1_g00011.1, Sme2.5_00629.1_g00006.1, Sme2.5_00651.1_g00011.1, Sme2.5_00666.1_g00009.1,
Sme2.5_00681.1_g00012.1, Sme2.5_00694.1_g00012.1, Sme2.5_00704.1_g00011.1, Sme2.5_00710.1_g00004.1, Sme2.5_00717.1_g00003.1, Sme2.5_00746.1_g00001.1, Sme2.5_00750.1_g00002.1, Sme2.5_00751.1_g00011.1, Sme2.5_00756.1_g00002.1, Sme2.5_00758.1_g00008.1, Sme2.5_00766.1_g00013.1, Sme2.5_00771.1_g00010.1, Sme2.5_00787.1_g00001.1, Sme2.5_00797.1_g00004.1, Sme2.5_00798.1_g00013.1, Sme2.5_00807.1_g00014.1, Sme2.5_00819.1_g00004.1, Sme2.5_00825.1_g00004.1, Sme2.5_00834.1_g00003.1, Sme2.5_00837.1_g00012.1, Sme2.5_00838.1_g00009.1, Sme2.5_00839.1_g00007.1, Sme2.5_00843.1_g00011.1, Sme2.5_00845.1_g00005.1, Sme2.5_00860.1_g00011.1,
Sme2.5_00880.1_g00013.1, Sme2.5_00889.1_g00016.1, Sme2.5_00891.1_g00010.1, Sme2.5_00909.1_g00006.1, Sme2.5_00918.1_g00007.1, Sme2.5_00922.1_g00010.1, Sme2.5_00951.1_g00010.1, Sme2.5_00967.1_g00001.1, Sme2.5_00967.1_g00018.1, Sme2.5_01018.1_g00009.1, Sme2.5_01020.1_g00004.1, Sme2.5_01026.1_g00008.1, Sme2.5_01033.1_g00008.1, Sme2.5_01039.1_g00002.1, Sme2.5_01039.1_g00011.1, Sme2.5_01041.1_g00008.1, Sme2.5_01084.1_g00003.1, Sme2.5_01095.1_g00009.1, Sme2.5_01109.1_g00011.1, Sme2.5_01110.1_g00002.1, Sme2.5_01118.1_g00009.1, Sme2.5_01127.1_g00007.1, Sme2.5_01130.1_g00005.1, Sme2.5_01135.1_g00009.1, Sme2.5_01140.1_g00014.1,
Sme2.5_01141.1_g00020.1, Sme2.5_01147.1_g00004.1, Sme2.5_01150.1_g00004.1, Sme2.5_01156.1_g00008.1, Sme2.5_01157.1_g00002.1, Sme2.5_01178.1_g00006.1, Sme2.5_01193.1_g00009.1, Sme2.5_01199.1_g00005.1, Sme2.5_01211.1_g00008.1, Sme2.5_01219.1_g00014.1, Sme2.5_01220.1_g00003.1, Sme2.5_01222.1_g00010.1, Sme2.5_01235.1_g00008.1, Sme2.5_01239.1_g00008.1, Sme2.5_01256.1_g00002.1, Sme2.5_01286.1_g00010.1, Sme2.5_01308.1_g00006.1, Sme2.5_01355.1_g00013.1, Sme2.5_01359.1_g00006.1, Sme2.5_01362.1_g00001.1, Sme2.5_01371.1_g00009.1, Sme2.5_01379.1_g00001.1, Sme2.5_01389.1_g00007.1, Sme2.5_01397.1_g00004.1, Sme2.5_01420.1_g00005.1,
Sme2.5_01421.1_g00009.1, Sme2.5_01460.1_g00002.1, Sme2.5_01461.1_g00006.1, Sme2.5_01471.1_g00007.1, Sme2.5_01479.1_g00003.1, Sme2.5_01479.1_g00004.1, Sme2.5_01479.1_g00005.1, Sme2.5_01501.1_g00002.1, Sme2.5_01513.1_g00009.1, Sme2.5_01519.1_g00006.1, Sme2.5_01559.1_g00001.1, Sme2.5_01564.1_g00004.1, Sme2.5_01597.1_g00011.1, Sme2.5_01605.1_g00003.1, Sme2.5_01607.1_g00012.1, Sme2.5_01616.1_g00002.1, Sme2.5_01618.1_g00015.1, Sme2.5_01645.1_g00001.1, Sme2.5_01688.1_g00002.1, Sme2.5_01722.1_g00009.1, Sme2.5_01726.1_g00005.1, Sme2.5_01729.1_g00002.1, Sme2.5_01735.1_g00006.1, Sme2.5_01737.1_g00006.1, Sme2.5_01750.1_g00008.1,
Sme2.5_01753.1_g00011.1, Sme2.5_01778.1_g00002.1, Sme2.5_01785.1_g00013.1, Sme2.5_01820.1_g00004.1, Sme2.5_01826.1_g00007.1, Sme2.5_01840.1_g00005.1, Sme2.5_01844.1_g00008.1, Sme2.5_01846.1_g00002.1, Sme2.5_01868.1_g00002.1, Sme2.5_01875.1_g00006.1, Sme2.5_01885.1_g00004.1, Sme2.5_01886.1_g00002.1, Sme2.5_01895.1_g00006.1, Sme2.5_01916.1_g00012.1, Sme2.5_01928.1_g00001.1, Sme2.5_01933.1_g00005.1, Sme2.5_01938.1_g00008.1, Sme2.5_01943.1_g00014.1, Sme2.5_01947.1_g00003.1, Sme2.5_01961.1_g00003.1, Sme2.5_01994.1_g00003.1, Sme2.5_02000.1_g00002.1, Sme2.5_02017.1_g00005.1, Sme2.5_02061.1_g00006.1, Sme2.5_02076.1_g00007.1,
Sme2.5_02083.1_g00001.1, Sme2.5_02088.1_g00005.1, Sme2.5_02095.1_g00006.1, Sme2.5_02101.1_g00007.1, Sme2.5_02125.1_g00009.1, Sme2.5_02144.1_g00009.1, Sme2.5_02158.1_g00009.1, Sme2.5_02211.1_g00006.1, Sme2.5_02233.1_g00008.1, Sme2.5_02233.1_g00009.1, Sme2.5_02279.1_g00002.1, Sme2.5_02284.1_g00013.1, Sme2.5_02297.1_g00006.1, Sme2.5_02309.1_g00001.1, Sme2.5_02325.1_g00012.1, Sme2.5_02349.1_g00006.1, Sme2.5_02373.1_g00002.1, Sme2.5_02381.1_g00006.1, Sme2.5_02383.1_g00001.1, Sme2.5_02408.1_g00005.1, Sme2.5_02418.1_g00016.1, Sme2.5_02434.1_g00003.1, Sme2.5_02435.1_g00002.1, Sme2.5_02435.1_g00003.1, Sme2.5_02462.1_g00002.1,
Sme2.5_02474.1_g00002.1, Sme2.5_02474.1_g00003.1, Sme2.5_02510.1_g00007.1, Sme2.5_02513.1_g00003.1, Sme2.5_02515.1_g00001.1, Sme2.5_02515.1_g00006.1, Sme2.5_02518.1_g00010.1, Sme2.5_02527.1_g00004.1, Sme2.5_02531.1_g00005.1, Sme2.5_02531.1_g00006.1, Sme2.5_02559.1_g00004.1, Sme2.5_02563.1_g00003.1, Sme2.5_02568.1_g00003.1, Sme2.5_02575.1_g00003.1, Sme2.5_02596.1_g00001.1, Sme2.5_02596.1_g00003.1, Sme2.5_02605.1_g00005.1, Sme2.5_02621.1_g00012.1, Sme2.5_02624.1_g00005.1, Sme2.5_02636.1_g00004.1, Sme2.5_02640.1_g00002.1, Sme2.5_02663.1_g00008.1, Sme2.5_02726.1_g00003.1, Sme2.5_02763.1_g00007.1, Sme2.5_02778.1_g00004.1,
Sme2.5_02779.1_g00007.1, Sme2.5_02822.1_g00002.1, Sme2.5_02846.1_g00005.1, Sme2.5_02850.1_g00002.1, Sme2.5_02852.1_g00006.1, Sme2.5_02866.1_g00006.1, Sme2.5_02872.1_g00003.1, Sme2.5_02874.1_g00006.1, Sme2.5_02884.1_g00004.1, Sme2.5_02898.1_g00001.1, Sme2.5_02917.1_g00001.1, Sme2.5_02917.1_g00002.1, Sme2.5_02941.1_g00006.1, Sme2.5_02973.1_g00007.1, Sme2.5_03004.1_g00005.1, Sme2.5_03020.1_g00001.1, Sme2.5_03049.1_g00008.1, Sme2.5_03052.1_g00001.1, Sme2.5_03061.1_g00001.1, Sme2.5_03067.1_g00005.1, Sme2.5_03093.1_g00002.1, Sme2.5_03106.1_g00003.1, Sme2.5_03127.1_g00002.1, Sme2.5_03139.1_g00006.1, Sme2.5_03140.1_g00004.1,
Sme2.5_03141.1_g00002.1, Sme2.5_03167.1_g00003.1, Sme2.5_03188.1_g00007.1, Sme2.5_03205.1_g00001.1, Sme2.5_03206.1_g00002.1, Sme2.5_03231.1_g00004.1, Sme2.5_03288.1_g00006.1, Sme2.5_03294.1_g00003.1, Sme2.5_03304.1_g00004.1, Sme2.5_03311.1_g00005.1, Sme2.5_03336.1_g00011.1, Sme2.5_03338.1_g00003.1, Sme2.5_03354.1_g00006.1, Sme2.5_03361.1_g00004.1, Sme2.5_03373.1_g00008.1, Sme2.5_03437.1_g00001.1, Sme2.5_03455.1_g00003.1, Sme2.5_03467.1_g00003.1, Sme2.5_03468.1_g00007.1, Sme2.5_03495.1_g00003.1, Sme2.5_03533.1_g00004.1, Sme2.5_03535.1_g00002.1, Sme2.5_03582.1_g00004.1, Sme2.5_03601.1_g00003.1, Sme2.5_03631.1_g00005.1,
Sme2.5_03638.1_g00006.1, Sme2.5_03652.1_g00005.1, Sme2.5_03652.1_g00008.1, Sme2.5_03673.1_g00003.1, Sme2.5_03681.1_g00001.1, Sme2.5_03685.1_g00005.1, Sme2.5_03696.1_g00001.1, Sme2.5_03720.1_g00003.1, Sme2.5_03737.1_g00013.1, Sme2.5_03742.1_g00002.1, Sme2.5_03752.1_g00003.1, Sme2.5_03758.1_g00001.1, Sme2.5_03817.1_g00007.1, Sme2.5_03818.1_g00003.1, Sme2.5_03829.1_g00004.1, Sme2.5_03833.1_g00005.1, Sme2.5_03855.1_g00001.1, Sme2.5_03859.1_g00003.1, Sme2.5_03930.1_g00007.1, Sme2.5_03936.1_g00001.1, Sme2.5_03936.1_g00007.1, Sme2.5_03980.1_g00002.1, Sme2.5_04010.1_g00003.1, Sme2.5_04064.1_g00005.1, Sme2.5_04109.1_g00004.1,
Sme2.5_04142.1_g00001.1, Sme2.5_04201.1_g00003.1, Sme2.5_04208.1_g00001.1, Sme2.5_04213.1_g00007.1, Sme2.5_04233.1_g00004.1, Sme2.5_04235.1_g00005.1, Sme2.5_04240.1_g00003.1, Sme2.5_04281.1_g00002.1, Sme2.5_04288.1_g00001.1, Sme2.5_04303.1_g00003.1, Sme2.5_04304.1_g00004.1, Sme2.5_04328.1_g00005.1, Sme2.5_04347.1_g00003.1, Sme2.5_04356.1_g00008.1, Sme2.5_04371.1_g00003.1, Sme2.5_04375.1_g00002.1, Sme2.5_04465.1_g00005.1, Sme2.5_04560.1_g00006.1, Sme2.5_04566.1_g00001.1, Sme2.5_04588.1_g00001.1, Sme2.5_04590.1_g00005.1, Sme2.5_04593.1_g00004.1, Sme2.5_04646.1_g00006.1, Sme2.5_04656.1_g00001.1, Sme2.5_04656.1_g00002.1,
Sme2.5_04754.1_g00003.1, Sme2.5_04756.1_g00004.1, Sme2.5_04760.1_g00001.1, Sme2.5_04793.1_g00007.1, Sme2.5_04918.1_g00001.1, Sme2.5_04925.1_g00003.1, Sme2.5_04951.1_g00001.1, Sme2.5_04953.1_g00003.1, Sme2.5_04971.1_g00002.1, Sme2.5_05020.1_g00007.1, Sme2.5_05036.1_g00005.1, Sme2.5_05047.1_g00002.1, Sme2.5_05087.1_g00001.1, Sme2.5_05135.1_g00004.1, Sme2.5_05143.1_g00002.1, Sme2.5_05145.1_g00004.1, Sme2.5_05153.1_g00003.1, Sme2.5_05225.1_g00006.1, Sme2.5_05299.1_g00004.1, Sme2.5_05375.1_g00001.1, Sme2.5_05394.1_g00005.1, Sme2.5_05410.1_g00006.1, Sme2.5_05432.1_g00005.1, Sme2.5_05434.1_g00001.1, Sme2.5_05485.1_g00002.1,
Sme2.5_05512.1_g00002.1, Sme2.5_05532.1_g00004.1, Sme2.5_05536.1_g00006.1, Sme2.5_05570.1_g00003.1, Sme2.5_05588.1_g00004.1, Sme2.5_05647.1_g00001.1, Sme2.5_05768.1_g00003.1, Sme2.5_05773.1_g00001.1, Sme2.5_05785.1_g00003.1, Sme2.5_05811.1_g00004.1, Sme2.5_05812.1_g00009.1, Sme2.5_05832.1_g00002.1, Sme2.5_05841.1_g00001.1, Sme2.5_05899.1_g00002.1, Sme2.5_05903.1_g00002.1, Sme2.5_05917.1_g00001.1, Sme2.5_05922.1_g00006.1, Sme2.5_05952.1_g00005.1, Sme2.5_05962.1_g00003.1, Sme2.5_05981.1_g00001.1, Sme2.5_05984.1_g00002.1, Sme2.5_05990.1_g00001.1, Sme2.5_06095.1_g00002.1, Sme2.5_06112.1_g00005.1, Sme2.5_06127.1_g00003.1,
Sme2.5_06127.1_g00005.1, Sme2.5_06144.1_g00001.1, Sme2.5_06155.1_g00004.1, Sme2.5_06193.1_g00002.1, Sme2.5_06238.1_g00003.1, Sme2.5_06276.1_g00002.1, Sme2.5_06301.1_g00001.1, Sme2.5_06413.1_g00006.1, Sme2.5_06443.1_g00001.1, Sme2.5_06558.1_g00006.1, Sme2.5_06569.1_g00004.1, Sme2.5_06639.1_g00003.1, Sme2.5_06722.1_g00005.1, Sme2.5_06781.1_g00002.1, Sme2.5_06883.1_g00003.1, Sme2.5_06901.1_g00001.1, Sme2.5_06971.1_g00002.1, Sme2.5_07014.1_g00002.1, Sme2.5_07014.1_g00006.1, Sme2.5_07090.1_g00003.1, Sme2.5_07111.1_g00002.1, Sme2.5_07112.1_g00002.1, Sme2.5_07125.1_g00003.1, Sme2.5_07135.1_g00003.1, Sme2.5_07209.1_g00001.1,
Sme2.5_07245.1_g00004.1, Sme2.5_07266.1_g00001.1, Sme2.5_07327.1_g00005.1, Sme2.5_07343.1_g00004.1, Sme2.5_07381.1_g00001.1, Sme2.5_07391.1_g00003.1, Sme2.5_07419.1_g00001.1, Sme2.5_07421.1_g00001.1, Sme2.5_07537.1_g00001.1, Sme2.5_07577.1_g00004.1, Sme2.5_07592.1_g00001.1, Sme2.5_07649.1_g00002.1, Sme2.5_07745.1_g00006.1, Sme2.5_07821.1_g00002.1, Sme2.5_07843.1_g00002.1, Sme2.5_07850.1_g00003.1, Sme2.5_07951.1_g00004.1, Sme2.5_07974.1_g00003.1, Sme2.5_08001.1_g00003.1, Sme2.5_08039.1_g00001.1, Sme2.5_08073.1_g00001.1, Sme2.5_08136.1_g00006.1, Sme2.5_08150.1_g00001.1, Sme2.5_08192.1_g00004.1, Sme2.5_08211.1_g00004.1,
Sme2.5_08257.1_g00004.1, Sme2.5_08366.1_g00002.1, Sme2.5_08519.1_g00007.1, Sme2.5_08585.1_g00002.1, Sme2.5_08595.1_g00003.1, Sme2.5_08600.1_g00003.1, Sme2.5_08610.1_g00002.1, Sme2.5_08618.1_g00003.1, Sme2.5_08635.1_g00001.1, Sme2.5_08758.1_g00002.1, Sme2.5_08793.1_g00002.1, Sme2.5_08794.1_g00001.1, Sme2.5_08800.1_g00004.1, Sme2.5_08852.1_g00001.1, Sme2.5_08879.1_g00002.1, Sme2.5_08907.1_g00003.1, Sme2.5_08927.1_g00002.1, Sme2.5_08934.1_g00002.1, Sme2.5_08946.1_g00004.1, Sme2.5_08969.1_g00003.1, Sme2.5_09076.1_g00005.1, Sme2.5_09145.1_g00002.1, Sme2.5_09148.1_g00003.1, Sme2.5_09214.1_g00002.1, Sme2.5_09247.1_g00002.1,
Sme2.5_09314.1_g00002.1, Sme2.5_09409.1_g00003.1, Sme2.5_09516.1_g00001.1, Sme2.5_09541.1_g00001.1, Sme2.5_09573.1_g00002.1, Sme2.5_09577.1_g00002.1, Sme2.5_09597.1_g00002.1, Sme2.5_09640.1_g00003.1, Sme2.5_09658.1_g00003.1, Sme2.5_09703.1_g00003.1, Sme2.5_09771.1_g00005.1, Sme2.5_09833.1_g00004.1, Sme2.5_09891.1_g00003.1, Sme2.5_09968.1_g00001.1, Sme2.5_09968.1_g00003.1, Sme2.5_10111.1_g00004.1, Sme2.5_10222.1_g00001.1, Sme2.5_10396.1_g00004.1, Sme2.5_10608.1_g00002.1, Sme2.5_10664.1_g00001.1, Sme2.5_10701.1_g00001.1, Sme2.5_10789.1_g00002.1, Sme2.5_10811.1_g00002.1, Sme2.5_10816.1_g00001.1, Sme2.5_10847.1_g00006.1,
Sme2.5_10887.1_g00002.1, Sme2.5_10891.1_g00001.1, Sme2.5_10963.1_g00004.1, Sme2.5_10989.1_g00002.1, Sme2.5_10990.1_g00001.1, Sme2.5_11093.1_g00004.1, Sme2.5_11163.1_g00002.1, Sme2.5_11175.1_g00001.1, Sme2.5_11198.1_g00002.1, Sme2.5_11220.1_g00002.1, Sme2.5_11306.1_g00001.1, Sme2.5_11320.1_g00002.1, Sme2.5_11334.1_g00002.1, Sme2.5_11402.1_g00002.1, Sme2.5_11461.1_g00002.1, Sme2.5_11529.1_g00002.1, Sme2.5_11809.1_g00001.1, Sme2.5_11828.1_g00001.1, Sme2.5_11843.1_g00004.1, Sme2.5_11918.1_g00002.1, Sme2.5_12057.1_g00002.1, Sme2.5_12417.1_g00002.1, Sme2.5_12566.1_g00002.1, Sme2.5_12739.1_g00001.1, Sme2.5_12889.1_g00002.1,
Sme2.5_12966.1_g00001.1, Sme2.5_12966.1_g00002.1, Sme2.5_13053.1_g00002.1, Sme2.5_13062.1_g00001.1, Sme2.5_13098.1_g00001.1, Sme2.5_13201.1_g00001.1, Sme2.5_13242.1_g00002.1, Sme2.5_13248.1_g00002.1, Sme2.5_13287.1_g00001.1, Sme2.5_13381.1_g00002.1, Sme2.5_13450.1_g00001.1, Sme2.5_13716.1_g00001.1, Sme2.5_13862.1_g00001.1, Sme2.5_13997.1_g00001.1, Sme2.5_14141.1_g00001.1, Sme2.5_14174.1_g00003.1, Sme2.5_14263.1_g00001.1, Sme2.5_14314.1_g00003.1, Sme2.5_14409.1_g00001.1, Sme2.5_14422.1_g00004.1, Sme2.5_14443.1_g00001.1, Sme2.5_14486.1_g00001.1, Sme2.5_14567.1_g00001.1, Sme2.5_14672.1_g00001.1, Sme2.5_14718.1_g00002.1,
Sme2.5_14731.1_g00003.1, Sme2.5_14933.1_g00001.1, Sme2.5_15090.1_g00001.1, Sme2.5_15143.1_g00002.1, Sme2.5_15271.1_g00001.1, Sme2.5_15433.1_g00001.1, Sme2.5_15570.1_g00002.1, Sme2.5_15836.1_g00001.1, Sme2.5_15918.1_g00004.1, Sme2.5_15918.1_g00005.1, Sme2.5_15931.1_g00002.1, Sme2.5_15967.1_g00001.1, Sme2.5_16099.1_g00001.1, Sme2.5_16465.1_g00001.1, Sme2.5_16665.1_g00001.1, Sme2.5_16709.1_g00001.1, Sme2.5_16728.1_g00001.1, Sme2.5_16926.1_g00001.1, Sme2.5_16926.1_g00002.1, Sme2.5_17647.1_g00001.1, Sme2.5_18346.1_g00001.1, Sme2.5_18573.1_g00001.1, Sme2.5_18742.1_g00002.1, Sme2.5_19324.1_g00001.1, Sme2.5_20186.1_g00001.1,
Sme2.5_21652.1_g00001.1, Sme2.5_21960.1_g00001.1, Sme2.5_23628.1_g00001.1, Sme2.5_23671.1_g00001.1, Sme2.5_24028.1_g00001.1, Sme2.5_24422.1_g00001.1, Sme2.5_24555.1_g00001.1, Sme2.5_24905.1_g00001.1, Sme2.5_25676.1_g00001.1, Sme2.5_26336.1_g00001.1, Sme2.5_27570.1_g00001.1, Sme2.5_27987.1_g00001.1, Sme2.5_30177.1_g00001.1, Sme2.5_32206.1_g00001.1
